Cyanoamino acid metabolism - Corynebacterium jeikeium
KEGG pathway cjk00460
Organism: Corynebacterium jeikeium (Prokaryotes > Bacteria > Actinomycetota > Corynebacterium)
Derived from the reference map by orthology, which does not show that the pathway is active here.
Class: Metabolism > Metabolism of other amino acids

Reactions
L-Asparagine => L-Aspartate. L-Asparagine + H2O <=> L-Aspartate + Ammonia (R00485, EC 3.5.1.1). Catalysed by L-asparaginase: ansA (jk0762).
Dhurrin => (S)-4-Hydroxymandelonitrile. Dhurrin + H2O <=> (S)-4-Hydroxymandelonitrile + beta-D-Glucose (R10035, EC 3.2.1.21). Catalysed by beta-glucosidase: jk0930.
Glycine <=> L-Serine. 5,10-Methylenetetrahydrofolate + Glycine + H2O <=> Tetrahydrofolate + L-Serine (R00945, EC 2.1.2.1). Catalysed by glycine hydroxymethyltransferase: glyA (jk1465).
Prunasin => Mandelonitrile. Prunasin + H2O <=> Mandelonitrile + D-Glucose (R02558, EC 3.2.1.21). Catalysed by beta-glucosidase: jk0930.
Amygdalin => Prunasin. Prunasin + D-Glucose <=> Amygdalin + H2O (R02985, EC 3.2.1.21). Catalysed by beta-glucosidase: jk0930.
Lotaustralin => (2R)-2-Hydroxy-2-methylbutanenitrile. Lotaustralin + H2O <=> (2R)-2-Hydroxy-2-methylbutanenitrile + beta-D-Glucose (R10039, EC 3.2.1.21). Catalysed by beta-glucosidase: jk0930.
Linamarin => Acetone cyanohydrin. Linamarin + H2O <=> Acetone cyanohydrin + beta-D-Glucose (R10040, EC 3.2.1.21). Catalysed by beta-glucosidase: jk0930.
